Type II secretion/Type IV pili in Erwiniaceae bacterium PD-1

Genome GCA_013285385.1 (Gammaproteobacteria); 13 of 27 orthologous groups present.

- FimT, Type IV pilus assembly protein FimT or FimU (COG4970): PMPD1_3573 (QKJ88489.1, 202 aa)
- GspD, Type II/type III secretion systems/type IV pilus secretin GspD/PulD/PilQ/YscC/InvG/EscC/HrcC,GspD/ SctC family (COG1450): PMPD1_1371 (QKJ86330.1, 680 aa)
- GspE, Type II secretion system/type IV pilus assembly ATPase GspE/PulE/PilB (COG2804): PMPD1_0882 (QKJ85853.1, 466 aa)
- GspF, Type II secretion system/type IV pilus membrane platform protein GspF/PulF/PilC (COG1459): PMPD1_0881 (QKJ85852.1, 405 aa)
- GspL, Type II secretion system/type IV pilus alignment protein GspL/PulL/PilM (COG4972): PMPD1_0321 (QKJ85301.1, 272 aa)
- GspM, Type II secretion system/type IV pilus alignment protein GspM/PulM/PilN (COG3166): PMPD1_0322 (QKJ85302.1, 182 aa)
- GspO, Type II secretion system/type IV prepilin peptidase GspO/PulO/PilD (COG1989): PMPD1_0382 (QKJ85362.1, 262 aa)
- GspS, Type II secretion system pilotin GspS/PulS/OutS/YacC (COG6002): PMPD1_0910 (QKJ85879.1, 115 aa)
- ComE, Type II secretion system/DNA uptake membrane channel ComE/HofQ (COG4796): PMPD1_0324 (QKJ85304.1, 417 aa)
- PulJ, Type II secretion system protein PulJ/XcpW (COG4795): PMPD1_3572 (QKJ88488.1, 184 aa)
- PilA, Type IV pilus major pilin PilA (COG4969): PMPD1_0883 (QKJ85854.1, 149 aa)
- PilF, Type IV pilus assembly pilotin PilF, contains TPR repeats (COG3063): PMPD1_3299 (QKJ88222.1, 244 aa)
- PilT, Type IV pilus retraction ATPase PilT/PilU (COG2805): PMPD1_3657 (QKJ88572.1, 334 aa)
Not found in this genome: EpsS (COG6003), GspC (COG3031), GspN (COG6001), GspO (COG2165), PilO (COG3167), FimV (COG3170), PilE (COG4968), PilJ (COG6004), PilV (COG4967), PilW (COG4966), PilX (COG4726), PilY1 (COG3419), PilX2 (COG6006), PilY2 (COG6005)
